adam10
Organism: Xenopus tropicalis

Receptors in cell-cell communication lists:
- efna5: listed by ConnectomeDB2025; inferred from the human pair; PMID 16239146
- epha3: listed by ConnectomeDB2025; inferred from the human pair; PMID 16239146, 19823572